Solute transport > primary active transport > VHP PPase family > proton-translocating pyrophosphatase (VHP2)
Saccharum spontaneum, MapMan bin assignment (PLAZA 5.0)

Identifier: 24.1.4.2
Parent bin: Solute transport > primary active transport > VHP PPase family

Genes assigned to this bin (3):
- Sspon.02G0030560-1A
- Sspon.02G0030560-2B
- Sspon.02G0030560-3C
